LPS lipid A biosynthesis in Pseudoduganella lutea

Class: Bacterial outer membrane biogenesis. Proteins placed by automatic annotation (unreviewed entries).

Member: glucosamine-1-phosphate N-acetyltransferase (EC 2.3.1.157); UDP-N-acetylglucosamine diphosphorylase (EC 2.7.7.23). Genes: glmU (EWM63_12895, A0A4P6KYC8)
  alpha-D-glucosamine 1-phosphate + acetyl-CoA = N-acetyl-alpha-D-glucosamine 1-phosphate + CoA + H(+) [RHEA:13725]
  N-acetyl-alpha-D-glucosamine 1-phosphate + UTP + H(+) = UDP-N-acetyl-alpha-D-glucosamine + diphosphate [RHEA:13509]
Member: UDP-3-O-(3-hydroxymyristoyl)glucosamine N-acyltransferase (EC 2.3.1.191). Genes: lpxD (EWM63_24425, A0A4P6L2S7)
  a UDP-3-O-[(3R)-3-hydroxyacyl]-alpha-D-glucosamine + a (3R)-hydroxyacyl-[ACP] = a UDP-2-N,3-O-bis[(3R)-3-hydroxyacyl]-alpha-D-glucosamine + holo-[ACP] + H(+) [RHEA:53836]
